Transport, extracellular in Hyphomicrobium denitrificans ATCC 51888
Subsystem of EMBL GEMs Hyphomicrobium denitrificans ATCC 51888, a genome-scale metabolic model of Hyphomicrobium denitrificans ATCC 51888. It holds 24 reactions and 9 genes.
The model file names no subsystems; reactions are grouped by the subsystem or pathway that their identifiers have in BiGG, VMH, KEGG or MetaCyc, so a group may be only a fragment of its pathway.

1. Acetaldehyde reversible transport
   Acetaldehyde [extracellular space] ⇌ Acetaldehyde [cytosol]
   Genes: none (spontaneous)

2. 2 oxoglutarate reversible transport via symport
   2-Oxoglutarate [extracellular space] + H+ [extracellular space] ⇌ 2-Oxoglutarate [cytosol] + H+ [cytosol]
   Genes: WP_013216075.1

3. L arganine reversible transport via proton symport
   L-Arginine [extracellular space] + H+ [extracellular space] → L-Arginine [cytosol] + H+ [cytosol]
   Genes: WP_013216047.1

4. ARGtiDF
   L-Arginine [extracellular space] ⇌ L-Arginine [cytosol]
   Genes: WP_013216047.1

5. Benzoate transport (diffusion)
   Benzoate [extracellular space] ⇌ Benzoate [cytosol]
   Genes: none (spontaneous)

6. Choline transport via proton symport
   Choline [extracellular space] + H+ [extracellular space] ⇌ Choline [cytosol] + H+ [cytosol]

7. CO2 transporter via diffusion
   CO2 [extracellular space] ⇌ CO2 [cytosol]
   Genes: none (spontaneous)

8. D lactate transport via proton symport
   H+ [extracellular space] + D-Lactate [extracellular space] ⇌ H+ [cytosol] + D-Lactate [cytosol]

9. L-fucose transport via proton symport
   L-Fucose [extracellular space] + H+ [extracellular space] ⇌ L-Fucose [cytosol] + H+ [cytosol]
   Genes: WP_013216553.1

10. H2O transport via diffusion
   H2O [extracellular space] ⇌ H2O [cytosol]
   Genes: WP_013216305.1 (can also be spontaneous)

11. H2St
   Hydrogen sulfide [extracellular space] ⇌ Hydrogen sulfide [cytosol]
   Genes: none (spontaneous)

12. Potassium reversible transport  via proton symport
   H+ [extracellular space] + Potassium [extracellular space] → H+ [cytosol] + Potassium [cytosol]
   Genes: WP_013216734.1

13. LYStiDF
   L-Lysine [extracellular space] ⇌ L-Lysine [cytosol]
   Genes: WP_013216047.1

14. Ammonia reversible transport
   Ammonium [extracellular space] ⇌ Ammonium [cytosol]
   Genes: WP_013217258.1 (can also be spontaneous)

15. O2 transport  diffusion
   O2 [extracellular space] ⇌ O2 [cytosol]
   Genes: none (spontaneous)

16. Phosphate reversible transport via symport
   H+ [extracellular space] + Phosphate [extracellular space] ⇌ H+ [cytosol] + Phosphate [cytosol]
   Genes: WP_013214974.1

17. Pantothenate sodium symporter
   Sodium [extracellular space] + (R)-Pantothenate [extracellular space] ⇌ Sodium [cytosol] + (R)-Pantothenate [cytosol]

18. L proline reversible transport via proton symport
   H+ [extracellular space] + L-Proline [extracellular space] ⇌ H+ [cytosol] + L-Proline [cytosol]
   Genes: WP_013214450.1 or WP_013216075.1

19. Na+/Proline-L symporter
   Sodium [extracellular space] + L-Proline [extracellular space] → Sodium [cytosol] + L-Proline [cytosol]
   Genes: WP_013214450.1

20. Pyridoxine transport via diffusion
   Pyridoxine [extracellular space] ⇌ Pyridoxine [cytosol]

21. Spermidine transport out via proton antiport
   Spermidine [cytosol] + H+ [extracellular space] → H+ [cytosol] + Spermidine [extracellular space]

22. Urea transport via facilitate diffusion
   Urea [extracellular space] ⇌ Urea [cytosol]

23. Ornithine transport via diffusion
   Ornithine [extracellular space] ⇌ Ornithine [cytosol]
   Genes: WP_013216047.1

24. Putrescine/ornithine antiporter
   Ornithine [cytosol] + Putrescine [extracellular space] ⇌ Putrescine [cytosol] + Ornithine [extracellular space]
   Genes: WP_013215324.1

Genes: WP_013216075.1, WP_013216047.1, WP_013216553.1, WP_013216305.1, WP_013216734.1, WP_013217258.1, WP_013214974.1, WP_013214450.1, WP_013215324.1